One subsystem of AGORA2 Coprobacillus sp 8 2 54BFAA, a genome-scale metabolic model of Coprobacillus sp 8 2 54BFAA, version 2.01: 11 reactions and 27 genes.

reaction | equation | compartment | EC | gene rule | PMID
Hexosaminidase | N,N-diacetylchitobiose + H2O ⇌ 2 N-acetyl-D-glucosamine | cytosol | 3.2.1.52 | HMPREF0978_RS07260 or HMPREF0978_RS16270 or HMPREF0978_RS15615 or HMPREF0978_RS17445 or HMPREF0978_RS17305 or HMPREF0978_RS15575 or HMPREF0978_RS13695 or HMPREF0978_RS17225 or HMPREF0978_RS15610 | -
N-Acetyl-D-Mannosamine Kinase | N-acetyl-D-mannosamine + ATP → N-acetyl-D-mannosamine 6-phosphate(2-) + ADP + H+ | cytosol | 2.7.1.60 | HMPREF0978_RS16695 | -
N-acetylmannosamine 6-phosphate epimerase | N-acetyl-D-mannosamine 6-phosphate(2-) ⇌ N-acetyl-D-glucosamine 6-phosphate(2-) | cytosol | 5.1.3.9 | HMPREF0978_RS12840 or HMPREF0978_RS00750 or HMPREF0978_RS05775 or HMPREF0978_RS01930 | -
N-Acetylglucosamine-6-Phosphate Deacetylase | N-acetyl-D-glucosamine 6-phosphate(2-) + H2O → Acetate + D-Glucosamine 6-phosphate | cytosol | 3.5.1.25 | HMPREF0978_RS16545 or HMPREF0978_RS06890 | -
Glucosamine-6-Phosphate Deaminase | D-Glucosamine 6-phosphate + H2O → D-Fructose 6-phosphate + Ammonium | cytosol | 3.5.99.6 | HMPREF0978_RS05270 or HMPREF0978_RS12765 or HMPREF0978_RS16075 or HMPREF0978_RS13930 | -
Glutamine-Fructose-6-Phosphate Transaminase | D-Fructose 6-phosphate + L-glutamine → D-Glucosamine 6-phosphate + L-glutamate | cytosol | 2.6.1.16 | HMPREF0978_RS15775 or HMPREF0978_RS16575 | -
UDP-N-Acetylglucosamine Diphosphorylase | N-Acetyl-D-glucosamine 1-phosphate + H+ + UTP → Diphosphate + UDP-N-acetyl-alpha-D-glucosamine(2-) | cytosol | 2.7.7.23 | HMPREF0978_RS12150 and HMPREF0978_RS12150 | -
UDP-N-acetylglucosamine 2-epimerase | UDP-N-acetyl-alpha-D-glucosamine(2-) ⇌ UDP-N-acetyl-D-mannosamine | cytosol | 5.1.3.14 | - | -
beta-1,4-N-acetylmannosaminyltransferase | UDP-N-acetyl-D-mannosamine + Undecaprenyl diphospho N-acetyl-glucosamine ⇌ N-Acetyl-beta-D-mannosaminyl-1,4-N-acetyl-D- glucosaminyldiphosphoundecaprenol + H+ + UDP | cytosol | 2.4.1.187 | - | -
UDP-N-Acetylglucosamine 4-Epimerase | UDP-N-acetyl-alpha-D-glucosamine(2-) ⇌ UDP-N-acetyl-D-galactosamine(2-) | cytosol | 5.1.3.7 | HMPREF0978_RS18390 or HMPREF0978_RS01480 or HMPREF0978_RS15095 | -
UDP-N-acetylglucosamine 1-carboxyvinyltransferase (EC 2.5.1.7) | Phosphoenolpyruvate + UDP-N-acetyl-alpha-D-glucosamine(2-) ⇌ phosphate + UDP-N-acetyl-3-O-(1-carboxyvinyl)-D-glucosamine | cytosol | 2.5.1.7 | HMPREF0978_RS11425 | -

Subsystem: Aminosugar metabolism